Pyruvate fermentation to lactate in Enterococcus ureasiticus

Class: Fermentation. Proteins placed by automatic annotation (unreviewed entries).

Sub-pathway: (S)-lactate from pyruvate
Step 1 of 1: L-lactate dehydrogenase (EC 1.1.1.27). Genes: ldh (BCR21_16085, A0A1E5G7E7)
  (S)-lactate + NAD(+) = pyruvate + NADH + H(+) [RHEA:23444]
